L-tryptophan degradation via kynurenine pathway in Candidatus Rhodoluna planktonica

Class: Amino-acid degradation. Proteins placed by automatic annotation (unreviewed entries).

Sub-pathway: L-kynurenine from L-tryptophan
Step 1 of 2: tryptophan 2,3-dioxygenase (EC 1.13.11.11). Genes: kynA (A4Z71_05625, A0A1D9E064)
  L-tryptophan + O2 = N-formyl-L-kynurenine [RHEA:24536]
